Organism: Chitinophaga agri. Proteins placed by automatic annotation (unreviewed entries).

Sub-pathway: L-alanine and anthranilate from L-kynurenine
Step 1 of 1: kynureninase (EC 3.7.1.3). Genes: kynU (GWR21_21310, A0A6B9ZI15)
  3-hydroxy-L-kynurenine + H2O = 3-hydroxyanthranilate + L-alanine + H(+) [RHEA:25143]
  L-kynurenine + H2O = anthranilate + L-alanine + H(+) [RHEA:16813]

Pathway: L-kynurenine degradation (amino-acid degradation) in Chitinophaga agri.
